Transport in Andreprevotia chitinilytica DSM 18519
Subsystem of EMBL GEMs Andreprevotia chitinilytica DSM 18519, a genome-scale metabolic model of Andreprevotia chitinilytica DSM 18519. It holds 83 reactions and 88 genes.
The model file names no subsystems; reactions are grouped by the subsystem or pathway that their identifiers have in BiGG, VMH, KEGG or MetaCyc, so a group may be only a fragment of its pathway.

1. 2 Phosphoglycolate transport inout via proton symport (2PGLYCt6)
   H+ [extracellular space] + 2-Phosphoglycolate [extracellular space] <-> 2-Phosphoglycolate [cytosol] + H+ [cytosol]

2. 3  AMP transport inout via proton symport (3AMPt6)
   3'-AMP [extracellular space] + H+ [extracellular space] <-> H+ [cytosol] + 3'-AMP [cytosol]

3. 3  CMP transport in via proton symport (3CMPt6)
   3'-cmp [extracellular space] + H+ [extracellular space] <-> H+ [cytosol] + 3'-cmp [cytosol]

4. Guanosine 3  phsophate transport inout via proton symport (3GMPt6)
   3'-GMP [extracellular space] + H+ [extracellular space] <-> H+ [cytosol] + 3'-GMP [cytosol]

5. 3  UMP transport in via proton symport (3UMPt6)
   3'-UMP [extracellular space] + H+ [extracellular space] <-> H+ [cytosol] + 3'-UMP [cytosol]

6. 5 Methylthio D ribose transport inout via proton symport (5MTRt2)
   5-Methylthio-D-ribose [extracellular space] + H+ [extracellular space] <-> 5-Methylthio-D-ribose [cytosol] + H+ [cytosol]

7. L-arabinose transport via ABC system (ARBabc), EC 3.6.3.17
   ATP [cytosol] + H2O [cytosol] + L-Arabinose [extracellular space] -> ADP [cytosol] + L-Arabinose [cytosol] + H+ [cytosol] + Phosphate [cytosol]
   Genes: WP_035054257.1 or (WP_035052025.1 and WP_035052028.1 and WP_051709903.1) or (WP_035054257.1 and WP_084186880.1 and WP_084186881.1)

8. L asparagine reversible transport via proton symport (ASNt2r)
   L-Asparagine [extracellular space] + H+ [extracellular space] <-> L-Asparagine [cytosol] + H+ [cytosol]

9. L aspartate reversible transport via proton symport (ASPt2r)
   L-Aspartate [extracellular space] + H+ [extracellular space] <-> L-Aspartate [cytosol] + H+ [cytosol]
   Genes: WP_035055414.1

10. Butanesulfonate transport via ABC system (BUTSabc)
   ATP [cytosol] + H2O [cytosol] + Butanesulfonate [extracellular space] -> ADP [cytosol] + H+ [cytosol] + Phosphate [cytosol] + Butanesulfonate [cytosol]
   Genes: WP_035057598.1 and WP_035057774.1 and WP_084187163.1

11. Cobalt (Co+2) transport via diffusion (extracellular to cytoplasm) (COBALTt5)
   Co2+ [cytosol] <-> Co2+ [extracellular space]
   Genes: WP_084187412.1

12. Chromate transport out via proton antiport (CRO4t3)
   H+ [extracellular space] + Chromate [cytosol] -> H+ [cytosol] + Chromate [extracellular space]
   Genes: WP_035059677.1

13. Dextrin transport in via proton symport (DEXTRINt2)
   H+ [extracellular space] + Dextrin [extracellular space] -> H+ [cytosol] + Dextrin [cytosol]

14. 1-deoxy-d-xyluose transport (DXYLUDtex)
   1-deoxy-D-xylulose [extracellular space] <-> 1-deoxy-D-xylulose [periplasm]

15. Ethanolamine transport inout via proton symport (ETHAt6)
   Ethanolamine [extracellular space] + H+ [extracellular space] -> Ethanolamine [cytosol] + H+ [cytosol]
   Genes: WP_035054957.1

16. Ethanesulfonate transport via ABC system (ETHSabc)
   ATP [cytosol] + H2O [cytosol] + Ethanesulfonate [extracellular space] -> ADP [cytosol] + H+ [cytosol] + Phosphate [cytosol] + Ethanesulfonate [cytosol]
   Genes: WP_035057598.1 and WP_035057774.1 and WP_084187163.1

17. Iron (II) transport via ABC system (FE2abc)
   ATP [cytosol] + H2O [cytosol] + Fe2+ [extracellular space] -> ADP [cytosol] + Fe2+ [cytosol] + H+ [cytosol] + Phosphate [cytosol]
   Genes: WP_035054909.1 or (WP_035052789.1 and WP_051710145.1)

18. Iron (III) transport via ABC system (FE3abc), EC 3.6.3.30
   ATP [cytosol] + H2O [cytosol] + Fe3+ [extracellular space] -> ADP [cytosol] + Fe3+ [cytosol] + H+ [cytosol] + Phosphate [cytosol]
   Genes: WP_035052789.1 and WP_051710145.1

19. D-fructose transport via PEP:Pyr PTS (FRUpts)
   Phosphoenolpyruvate [cytosol] + D-Fructose [extracellular space] -> D-Fructose 1-phosphate [cytosol] + Pyruvate [cytosol]
   Genes: WP_035058207.1 or (WP_035054812.1 and WP_035055788.1 and WP_035058207.1)

20. Fumarate reversible transport via symport (FUMt2r)
   Fumarate [extracellular space] + H+ [extracellular space] <-> Fumarate [cytosol] + H+ [cytosol]
   Genes: WP_035055414.1

21. D-galactonate transport via proton symport, reversible (GALCTNt2r)
   D-Galactonate [extracellular space] + H+ [extracellular space] <-> D-Galactonate [cytosol] + H+ [cytosol]

22. D galactose transport in via proton symport (GALt2)
   D-Galactose [extracellular space] + H+ [extracellular space] -> D-Galactose [cytosol] + H+ [cytosol]
   Genes: WP_035056086.1

23. D-glucose transport via ABC system (GLCabc), EC 3.6.3.17
   ATP [cytosol] + H2O [cytosol] + D-Glucose [extracellular space] -> ADP [cytosol] + D-Glucose [cytosol] + H+ [cytosol] + Phosphate [cytosol]
   Genes: WP_035052037.1 and WP_035056381.1 and WP_035059085.1

24. L-glutamine transport via ABC system (GLNabc), EC 3.6.3.21
   ATP [cytosol] + H2O [cytosol] + L-Glutamine [extracellular space] -> ADP [cytosol] + L-Glutamine [cytosol] + H+ [cytosol] + Phosphate [cytosol]
   Genes: WP_035052014.1 and WP_035052019.1 and WP_051710942.1

25. L-glutamate transport via ABC system (GLUabc), EC 3.6.3.21
   ATP [cytosol] + H2O [cytosol] + L-Glutamate [extracellular space] -> ADP [cytosol] + L-Glutamate [cytosol] + H+ [cytosol] + Phosphate [cytosol]
   Genes: WP_035052019.1 and WP_051710907.1

26. L glutamate transport via proton symport  reversible (GLUt2r)
   L-Glutamate [extracellular space] + H+ [extracellular space] <-> L-Glutamate [cytosol] + H+ [cytosol]
   Genes: WP_035055414.1

27. Glucan transport via ATP transporter (GLUCAN2abc)
   ATP [cytosol] + H2O [cytosol] + Beta-1,3/1,4-glucan (Barley, n=6, Glc beta1->3,4 Glc) [extracellular space] -> ADP [cytosol] + H+ [cytosol] + Phosphate [cytosol] + Beta-1,3/1,4-glucan (Barley, n=6, Glc beta1->3,4 Glc) [cytosol]

28. Glucan transport via ATP transporter (GLUCANabc)
   ATP [cytosol] + H2O [cytosol] + Beta-1,3/1,4-glucan (Barley, n=4, Glc beta1->3,4 Glc) [extracellular space] -> ADP [cytosol] + H+ [cytosol] + Phosphate [cytosol] + Beta-1,3/1,4-glucan (Barley, n=4, Glc beta1->3,4 Glc) [cytosol]

29. Na+/glutamate symport (GLUt4)
   L-Glutamate [extracellular space] + Sodium [extracellular space] -> L-Glutamate [cytosol] + Sodium [cytosol]
   Genes: WP_035055414.1

30. Glycine betaine transport via proton symport, reversible (GLYBt2r)
   Glycine betaine [extracellular space] + H+ [extracellular space] <-> Glycine betaine [cytosol] + H+ [cytosol]
   Genes: WP_035056352.1

31. Glycerol transport via uniport (facilitated diffusion) (GLYCt1)
   Glycerol [extracellular space] -> Glycerol [cytosol]
   Genes: WP_035051924.1

32. Hexadecanoate transport via proton symport (HDCAt2)
   H+ [extracellular space] + Hexadecanoate (n-C16:0) [extracellular space] -> H+ [cytosol] + Hexadecanoate (n-C16:0) [cytosol]
   Genes: WP_035055197.1

33. Hexadecanoate transport via proton symport (HDCAt2pp)
   H+ [periplasm] + Hexadecanoate (n-C16:0) [periplasm] -> H+ [cytosol] + Hexadecanoate (n-C16:0) [cytosol]
   Genes: WP_035051522.1 or WP_035055197.1

34. Hexanesulfonate transport via ABC system (HEXSabc)
   ATP [cytosol] + H2O [cytosol] + Hexanesulfonate [extracellular space] -> ADP [cytosol] + H+ [cytosol] + Phosphate [cytosol] + Hexanesulfonate [cytosol]
   Genes: WP_035057598.1 and WP_035057774.1 and WP_084187163.1

35. L-histidine transport via ABC system (HISabc), EC 3.6.3.21
   ATP [cytosol] + H2O [cytosol] + L-Histidine [extracellular space] -> ADP [cytosol] + H+ [cytosol] + L-Histidine [cytosol] + Phosphate [cytosol]
   Genes: WP_035053506.1 and WP_035053509.1 and WP_035053511.1 and WP_035053513.1

36. L histidine reversible transport via proton symport (HISt2r)
   H+ [extracellular space] + L-Histidine [extracellular space] <-> H+ [cytosol] + L-Histidine [cytosol]
   Genes: WP_035054645.1

37. Isethionate transport via ABC system (ISTNTabc)
   ATP [cytosol] + H2O [cytosol] + Isethionate [extracellular space] -> ADP [cytosol] + H+ [cytosol] + Phosphate [cytosol] + Isethionate [cytosol]
   Genes: WP_035057598.1 and WP_035057774.1 and WP_084187163.1

38. Laminoribiose transport via ABC-transporter (LMN2abc)
   ATP [cytosol] + H2O [cytosol] + Laminaribiose [extracellular space] -> ADP [cytosol] + H+ [cytosol] + Phosphate [cytosol] + Laminaribiose [cytosol]

39. L lysine transport out via proton antiport reversible (LYSt3r)
   L-Lysine [cytosol] + H+ [extracellular space] -> H+ [cytosol] + L-Lysine [extracellular space]
   Genes: WP_035057638.1

40. L malate reversible transport via proton symport (MALt2r)
   H+ [extracellular space] + L-Malate [extracellular space] <-> H+ [cytosol] + L-Malate [cytosol]
   Genes: WP_035055414.1

41. Na+/malate symporter (MALt5)
   L-Malate [extracellular space] + Sodium [extracellular space] -> L-Malate [periplasm] + Sodium [periplasm]

42. Maltose transport via ABC system (MALTabc), EC 3.6.3.19
   ATP [cytosol] + H2O [cytosol] + Maltose [extracellular space] -> ADP [cytosol] + H+ [cytosol] + Maltose [cytosol] + Phosphate [cytosol]
   Genes: (WP_035052037.1 and WP_035056381.1 and WP_035059085.1) or (WP_035059332.1 and WP_035059334.1 and WP_084187343.1) or (WP_035053141.1 and WP_035055382.1 and WP_035055385.1 and WP_035055388.1 and WP_051710535.1)

43. MALTHPabc
   ATP [cytosol] + H2O [cytosol] + Maltoheptaose [extracellular space] -> ADP [cytosol] + H+ [cytosol] + Maltoheptaose [cytosol] + Phosphate [cytosol]
   Genes: WP_035052037.1 and WP_035056381.1 and WP_035059085.1

44. Maltohexaose transport via ABC system (MALTHXabc)
   ATP [cytosol] + H2O [cytosol] + Maltohexaose [extracellular space] -> ADP [cytosol] + H+ [cytosol] + Maltohexaose [cytosol] + Phosphate [cytosol]
   Genes: WP_035053141.1 and WP_035055382.1 and WP_035055385.1 and WP_035055388.1 and WP_051710535.1

45. Maltotriose transport via ABC system (MALTTRabc), EC 3.6.3
   ATP [cytosol] + H2O [cytosol] + Maltotriose [extracellular space] -> ADP [cytosol] + H+ [cytosol] + Maltotriose [cytosol] + Phosphate [cytosol]
   Genes: WP_035053141.1 and WP_035055382.1 and WP_035055385.1 and WP_035055388.1 and WP_051710535.1

46. L-methionine transport via ABC system (METabc)
   ATP [cytosol] + H2O [cytosol] + L-Methionine [extracellular space] -> ADP [cytosol] + H+ [cytosol] + L-Methionine [cytosol] + Phosphate [cytosol]
   Genes: WP_035057244.1 and WP_035057246.1 and WP_035057249.1

47. L methionine S oxide transport via ABC system (METSabc)
   ATP [cytosol] + H2O [cytosol] + L Methionine S oxide [extracellular space] -> ADP [cytosol] + H+ [cytosol] + Phosphate [cytosol] + L Methionine S oxide [cytosol]
   Genes: WP_035057244.1 and WP_035057246.1 and WP_035057249.1

48. Magnesium transport in/out via permease (no H+) (MGt5)
   Magnesium [extracellular space] -> Magnesium [cytosol]
   Genes: WP_084187412.1

49. Manganese transport in via proton symport (MNt2)
   H+ [extracellular space] + Mn2+ [extracellular space] -> H+ [cytosol] + Mn2+ [cytosol]
   Genes: WP_035059342.1

50. Methanesulfonate transport via ABC system (MSO3abc)
   ATP [cytosol] + H2O [cytosol] + Methanesulfonate [extracellular space] -> ADP [cytosol] + H+ [cytosol] + Methanesulfonate [cytosol] + Phosphate [cytosol]
   Genes: WP_035057598.1 and WP_035057774.1 and WP_084187163.1

51. Sodium proton antiporter (H:NA is 2) (NAt3_2)
   Sodium [cytosol] + 2 H+ [extracellular space] -> 2 H+ [cytosol] + Sodium [extracellular space]
   Genes: WP_035052603.1

52. Nickel transport via ABC system (NIabc), EC 3.6.3.24
   ATP [cytosol] + H2O [cytosol] + Nickel [extracellular space] -> ADP [cytosol] + H+ [cytosol] + Nickel [cytosol] + Phosphate [cytosol]
   Genes: WP_035052091.1

53. Nitrate transport in via proton symport (NO3t2)
   H+ [extracellular space] + Nitrate [extracellular space] -> H+ [cytosol] + Nitrate [cytosol]
   Genes: WP_035059107.1

54. Octadecanoate transport via proton symport (OCDCAt2)
   H+ [extracellular space] + Octadecanoate (n-C18:0) [extracellular space] -> H+ [cytosol] + Octadecanoate (n-C18:0) [cytosol]
   Genes: WP_035055197.1

55. Octadecanoate transport via proton symport (OCDCAt2pp)
   H+ [periplasm] + Octadecanoate (n-C18:0) [periplasm] -> H+ [cytosol] + Octadecanoate (n-C18:0) [cytosol]
   Genes: WP_035058043.1

56. Octadecenoate transport via proton symport (OCDCEAt2pp)
   H+ [periplasm] + Octadecenoate (n-C18:1) [periplasm] -> H+ [cytosol] + Octadecenoate (n-C18:1) [cytosol]
   Genes: WP_035058043.1

57. L phenylalanine reversible transport via proton symport (PHEt2r)
   H+ [extracellular space] + L-Phenylalanine [extracellular space] <-> H+ [cytosol] + L-Phenylalanine [cytosol]
   Genes: WP_035054645.1

58. Phosphate transport via ABC system (PIabc), EC 3.6.3.27
   ATP [cytosol] + H2O [cytosol] + Phosphate [extracellular space] -> ADP [cytosol] + H+ [cytosol] + 2 Phosphate [cytosol]
   Genes: WP_035053452.1 and WP_035053453.1 and WP_035053455.1 and WP_051710170.1

59. L-proline transport via ABC system (PROabc)
   ATP [cytosol] + H2O [cytosol] + L-Proline [extracellular space] -> ADP [cytosol] + H+ [cytosol] + Phosphate [cytosol] + L-Proline [cytosol]
   Genes: WP_035055190.1 and WP_051710507.1 and WP_051710509.1

60. Putrescine transport via ABC system (PTRCabc), EC 3.6.3.31
   ATP [cytosol] + H2O [cytosol] + Putrescine [extracellular space] -> ADP [cytosol] + H+ [cytosol] + Phosphate [cytosol] + Putrescine [cytosol]
   Genes: (WP_035060485.1 and WP_035060488.1 and WP_035060490.1 and WP_051711173.1) or (WP_035060486.1 and WP_035060488.1 and WP_035061493.1 and WP_051710799.1)

61. QUINtex
   Quinate [extracellular space] <-> Quinate [periplasm]
   Genes: WP_084187447.1

62. Sulfate transport in via proton symport (SO4t2)
   H+ [extracellular space] + Sulfate [extracellular space] -> H+ [cytosol] + Sulfate [cytosol]
   Genes: WP_035055528.1

63. Spermidine transport via ABC system (SPMDabc), EC 3.6.3.31
   ATP [cytosol] + H2O [cytosol] + Spermidine [extracellular space] -> ADP [cytosol] + H+ [cytosol] + Phosphate [cytosol] + Spermidine [cytosol]
   Genes: (WP_035060485.1 and WP_035060488.1 and WP_035060490.1 and WP_051711173.1) or (WP_035060486.1 and WP_035060488.1 and WP_035061493.1 and WP_051710799.1)

64. Sulfur diffusion (St)
   Sulfur [extracellular space] <-> Sulfur [cytosol]
   Genes: none (spontaneous)

65. Sulfoacetate transport via ABC system (SULAabc)
   ATP [cytosol] + H2O [cytosol] + Sulfoacetate [extracellular space] -> ADP [cytosol] + H+ [cytosol] + Phosphate [cytosol] + Sulfoacetate [cytosol]
   Genes: WP_035057598.1 and WP_035057774.1 and WP_084187163.1

66. Sulfate transport via ABC system (SULabc), EC 3.6.3.25
   ATP [cytosol] + H2O [cytosol] + Sulfate [extracellular space] -> ADP [cytosol] + H+ [cytosol] + Phosphate [cytosol] + Sulfate [cytosol]
   Genes: WP_035052838.1

67. Tartrate/succinate antiporter (TARTRt7)
   Succinate [cytosol] + L-tartrate [extracellular space] <-> L-tartrate [cytosol] + Succinate [extracellular space]
   Genes: WP_035051993.1

68. Taurine transport via ABC system (TAURabc), EC 3.6.3.36
   ATP [cytosol] + H2O [cytosol] + Taurine [extracellular space] -> ADP [cytosol] + H+ [cytosol] + Phosphate [cytosol] + Taurine [cytosol]
   Genes: WP_035057598.1 and WP_035057774.1 and WP_084187163.1

69. Thymine transport inout via proton symport (THMt6)
   H+ [extracellular space] + Thymine [extracellular space] <-> H+ [cytosol] + Thymine [cytosol]

70. Trehalose  transport via ABC system (TREabc)
   ATP [cytosol] + H2O [cytosol] + Trehalose [extracellular space] -> ADP [cytosol] + H+ [cytosol] + Phosphate [cytosol] + Trehalose [cytosol]
   Genes: WP_035052037.1 and WP_035056381.1 and WP_035059085.1

71. Trehalose transport via PEP:Pyr PTS (TREpts), EC 2.7.1.69
   Phosphoenolpyruvate [cytosol] + Trehalose [extracellular space] -> Pyruvate [cytosol] + Alpha,alpha'-Trehalose 6-phosphate [cytosol]

72. L tryptophan reversible transport via proton symport (TRPt2r)
   H+ [extracellular space] + L-Tryptophan [extracellular space] <-> H+ [cytosol] + L-Tryptophan [cytosol]
   Genes: WP_035054645.1

73. Thiosulfate transport via ABC system (TSULabc), EC 3.6.3.25
   ATP [cytosol] + H2O [cytosol] + Thiosulfate [extracellular space] -> ADP [cytosol] + H+ [cytosol] + Phosphate [cytosol] + Thiosulfate [cytosol]
   Genes: WP_035052838.1

74. Tetradecanoate transport via proton symport (TTDCAt2)
   H+ [extracellular space] + Tetradecanoate (n-C14:0) [extracellular space] -> H+ [cytosol] + Tetradecanoate (n-C14:0) [cytosol]
   Genes: WP_035055197.1

75. L tyrosine reversible transport via proton symport (TYRt2r)
   H+ [extracellular space] + L-Tyrosine [extracellular space] <-> H+ [cytosol] + L-Tyrosine [cytosol]
   Genes: WP_035054645.1

76. Uracil transport in via proton symport (URAt2)
   H+ [extracellular space] + Uracil [extracellular space] -> H+ [cytosol] + Uracil [cytosol]
   Genes: WP_035053259.1

77. Xylotriose ABC transport (XYL3abc)
   ATP [cytosol] + H2O [cytosol] + Xylotriose [extracellular space] -> ADP [cytosol] + H+ [cytosol] + Phosphate [cytosol] + Xylotriose [cytosol]

78. D-xylose transport via ABC system (XYLabc)
   ATP [cytosol] + H2O [cytosol] + D-Xylose [extracellular space] -> ADP [cytosol] + H+ [cytosol] + Phosphate [cytosol] + D-Xylose [cytosol]
   Genes: (WP_035052037.1 and WP_035056381.1 and WP_035059085.1) or (WP_035053841.1 and WP_051710232.1 and WP_084186850.1)

79. Xylobiose ABC transport (XYLBabc)
   ATP [cytosol] + H2O [cytosol] + Xylobiose [extracellular space] -> ADP [cytosol] + H+ [cytosol] + Phosphate [cytosol] + Xylobiose [cytosol]

80. Copper transport via ABC system (Cuabc), EC 3.6.3.4
   ATP [cytosol] + H2O [cytosol] + Cu2+ [extracellular space] -> ADP [cytosol] + Cu2+ [cytosol] + H+ [cytosol] + Phosphate [cytosol]

81. Copper export via ATPase (Cut1), EC 3.6.3.4
   ATP [cytosol] + Cu2+ [cytosol] + H2O [cytosol] -> ADP [cytosol] + H+ [cytosol] + Phosphate [cytosol] + Cu2+ [extracellular space]
   Genes: WP_035053125.1 or WP_035053127.1

82. D-ribose transport via ABC system (RIBabc), EC 3.6.3.17
   ATP [cytosol] + H2O [cytosol] + D-Ribose [extracellular space] -> ADP [cytosol] + H+ [cytosol] + Phosphate [cytosol] + D-Ribose [cytosol]
   Genes: (WP_035052037.1 and WP_035056381.1 and WP_035059085.1) or (WP_035052874.1 and WP_035052876.1 and WP_035052879.1 and WP_035052881.1) or (WP_035052874.1 and WP_035052879.1 and WP_035052881.1 and WP_084186849.1) or (WP_035052881.1 and WP_035057496.1 and WP_051710918.1 and WP_084186849.1) or (WP_035059418.1 and WP_035059468.1 and WP_035059470.1 and WP_051711238.1)

83. D ribose transport out via ABC system (RIBabc1)
   ATP [cytosol] + H2O [cytosol] + D-Ribose [cytosol] -> ADP [cytosol] + H+ [cytosol] + Phosphate [cytosol] + D-Ribose [extracellular space]
   Genes: WP_035052874.1 and WP_035052876.1 and WP_035052879.1 and WP_035052881.1

Genes: WP_035054257.1, WP_035052025.1, WP_035052028.1, WP_051709903.1, WP_084186880.1, WP_084186881.1, WP_035055414.1, WP_035057598.1, WP_035057774.1, WP_084187163.1, WP_084187412.1, WP_035059677.1, WP_035053125.1, WP_035053127.1, WP_035054957.1, WP_035054909.1, WP_035052789.1, WP_051710145.1, WP_035058207.1, WP_035054812.1, WP_035055788.1, WP_035056086.1, WP_035052037.1, WP_035056381.1, WP_035059085.1, WP_035052014.1, WP_035052019.1, WP_051710942.1, WP_051710907.1, WP_035056352.1, WP_035051924.1, WP_035055197.1, WP_035051522.1, WP_035053506.1, WP_035053509.1, WP_035053511.1, WP_035053513.1, WP_035054645.1, WP_035057638.1, WP_035059332.1, WP_035059334.1, WP_084187343.1, WP_035053141.1, WP_035055382.1, WP_035055385.1, WP_035055388.1, WP_051710535.1, WP_035057244.1, WP_035057246.1, WP_035057249.1, WP_035059342.1, WP_035052603.1, WP_035052091.1, WP_035059107.1, WP_035058043.1, WP_035053452.1, WP_035053453.1, WP_035053455.1, WP_051710170.1, WP_035055190.1, WP_051710507.1, WP_051710509.1, WP_035060485.1, WP_035060488.1, WP_035060490.1, WP_051711173.1, WP_035060486.1, WP_035061493.1, WP_051710799.1, WP_084187447.1, WP_035052874.1, WP_035052876.1, WP_035052879.1, WP_035052881.1, WP_084186849.1, WP_035057496.1, WP_051710918.1, WP_035059418.1, WP_035059468.1, WP_035059470.1, WP_051711238.1, WP_035055528.1, WP_035052838.1, WP_035051993.1, WP_035053259.1, WP_035053841.1, WP_051710232.1, WP_084186850.1